Organism: Phaeovulum veldkampii DSM 11550. Proteins placed by automatic annotation (unreviewed entries).

Other members. Genes: C5F46_13540 (A0A2T4JD45)

Pathway: urate degradation (purine metabolism) in Phaeovulum veldkampii DSM 11550.
